Phenylalanine, tyrosine and tryptophan biosynthesis - Latilactobacillus sakei subsp. sakei
KEGG pathway lsa00400
Organism: Latilactobacillus sakei subsp. sakei (Prokaryotes > Bacteria > Bacilli > Latilactobacillus)
The steps and any description are KEGG's general ones. This genome's genes are matched to them by orthology.
Class: Metabolism > Amino acid metabolism

## Reactions
  Phosphoenolpyruvate + D-Erythrose 4-phosphate => 2-Dehydro-3-deoxy-D-arabino-heptonate 7-phosphate. Phosphoenolpyruvate + D-Erythrose 4-phosphate + H2O <=> 2-Dehydro-3-deoxy-D-arabino-heptonate 7-phosphate + Orthophosphate (R01826, EC 2.5.1.54). Catalysed by 3-deoxy-7-phosphoheptulonate synthase: aroH (LCA_0893).
  2-Dehydro-3-deoxy-D-arabino-heptonate 7-phosphate => 3-Dehydroquinate. 2-Dehydro-3-deoxy-D-arabino-heptonate 7-phosphate <=> 3-Dehydroquinate + Orthophosphate (R03083, EC 4.2.3.4). Catalysed by 3-dehydroquinate synthase: aroB (LCA_0894).
  3-Dehydroquinate <=> 3-Dehydroshikimate. 3-Dehydroquinate <=> 3-Dehydroshikimate + H2O (R03084, EC 4.2.1.10). Catalysed by 3-dehydroquinate dehydratase I: aroD (LCA_0889).
  Shikimate => Shikimate 3-phosphate. ATP + Shikimate <=> ADP + Shikimate 3-phosphate (R02412, EC 2.7.1.71). Catalysed by shikimate kinase: aroK (LCA_0895).
  N-(5-Phospho-D-ribosyl)anthranilate <=> 1-(2-Carboxyphenylamino)-1-deoxy-D-ribulose 5-phosphate (R03509, EC 5.3.1.24). Catalysed by phosphoribosylanthranilate isomerase: LCA_0255.
  Chorismate <=> Prephenate (R01715, EC 5.4.99.5). Catalysed by chorismate mutase: LCA_1662.
